A KEGG organism pathway
Organism: Microbacterium azadirachtae (Prokaryotes > Bacteria > Actinomycetota > Microbacterium)
The steps and any description are KEGG's general ones. This genome's genes are matched to them by orthology.

[Interactions and regulation (reference wiring, genes placed by orthology)]
  Orthophosphate is linked to NFX31_12600 [senX3] (relation type not given).
  NFX31_12600 [senX3] activates NFX31_12595 [regX3] by phosphorylation.
  NFX31_12595 [regX3] induces expression of pstS/NFX31_12660 [pstS] and NFX31_12600 [senX3].
  Potassium cation activates NFX31_01310 [kdpD].
  NFX31_01310 [kdpD] activates NFX31_01305 [kdpE] by phosphorylation.
  NFX31_01305 [kdpE] induces expression of kdpA, kdpB and kdpC.
  NFX31_02055 [desK] activates NFX31_02050 [desR] by phosphorylation.
  CO is linked to NFX31_02955 [devS] (relation type not given).
  NFX31_02955 [devS] activates NFX31_02960 [devR] by phosphorylation.
  Nitric oxide is linked to NFX31_02955 [devS] (relation type not given).
  mtrB activates mtrA by phosphorylation.
  mtrA induces expression of dnaA.
  NFX31_00835 [vanSAc] activates NFX31_00840 [vanRAc] by phosphorylation.
  NFX31_00840 [vanRAc] induces expression of NFX31_03040 [vanJ] and NFX31_00845 [vanY].

[Genes]
  NFX31_12600: ATP-binding protein [K07768; EC 2.7.13.3]
  NFX31_12595: response regulator transcription factor [K07776]
  NFX31_12660: phosphate ABC transporter substrate-binding protein PstS [K02040]
  pstS (NFX31_12680): phosphate ABC transporter substrate-binding protein PstS [K02040]
  NFX31_01310: DUF4118 domain-containing protein [K07646; EC 2.7.13.3]
  NFX31_01305: response regulator transcription factor [K07667]
  kdpA (NFX31_01325): potassium-transporting ATPase subunit KdpA [K01546]
  kdpB (NFX31_01320): potassium-transporting ATPase subunit KdpB [K01547; EC 7.2.2.6]
  kdpC (NFX31_01315): potassium-transporting ATPase subunit KdpC [K01548]
  NFX31_03950: tripartite tricarboxylate transporter permease [K07793]
  NFX31_03945: tripartite tricarboxylate transporter TctB family protein [K07794]
  NFX31_03940: tripartite tricarboxylate transporter substrate binding protein [K07795]
  NFX31_08120: COX15/CtaA family protein [K02259; EC 1.17.99.9]
  NFX31_05875: trypsin-like peptidase domain-containing protein [K08372; EC 3.4.21.-]
  mtrB (NFX31_11335): MtrAB system histidine kinase MtrB [K07654; EC 2.7.13.3]
  mtrA (NFX31_11340): MtrAB system response regulator MtrA [K07670]
  dnaA (NFX31_00005): chromosomal replication initiator protein DnaA [K02313]
  NFX31_00835: HAMP domain-containing histidine kinase [K18351; EC 2.7.13.3]
  NFX31_00840: response regulator transcription factor [K18352]
  NFX31_00845: M15 family metallopeptidase [K07260; EC 3.4.17.14]
  NFX31_03040: endonuclease/exonuclease/phosphatase family protein [K18353]
  NFX31_15910: CoA ester lyase [K01644; EC 4.1.3.34]
  NFX31_03240: CoA ester lyase [K01644; EC 4.1.3.34]
  NFX31_15865: NADP-dependent malic enzyme [K00027; EC 1.1.1.38]
  NFX31_13195: ABC transporter ATP-binding protein [K09697; EC 7.2.2.4]
  NFX31_02055: histidine kinase [K07778; EC 2.7.13.3]
  NFX31_02050: response regulator transcription factor [K07693]
  NFX31_02955: GAF domain-containing protein [K07682; EC 2.7.13.3]
  NFX31_02960: response regulator transcription factor [K07695]
  NFX31_12910: TadA family conjugal transfer-associated ATPase [K02283; EC 7.4.2.8]
  NFX31_06410: glutamine synthetase family protein [K01915; EC 6.3.1.2]
  glnA (NFX31_09295): type I glutamate--ammonia ligase [K01915; EC 6.3.1.2]
  NFX31_09325: glutamine synthetase family protein [K01915; EC 6.3.1.2]
  NFX31_10125: acetyl-CoA C-acetyltransferase [K00626; EC 2.3.1.9]
  NFX31_10445: cation:dicarboxylase symporter family transporter [K11103]
  NFX31_15610: type II secretion system GspH family protein [K02650]
  glsA (NFX31_12285): glutaminase A [K01425; EC 3.5.1.2]
  NFX31_14410: cytochrome ubiquinol oxidase subunit I [K00425; EC 7.1.1.7]
  cydB (NFX31_14405): cytochrome d ubiquinol oxidase subunit II [K00426; EC 7.1.1.7]
  NFX31_13385: low molecular weight phosphatase family protein [K25307; EC 3.1.3.48]
  NFX31_16620: low molecular weight phosphotyrosine protein phosphatase [K25307; EC 3.1.3.48]
  wecB (NFX31_08045): UDP-N-acetylglucosamine 2-epimerase (non-hydrolyzing) [K01791; EC 5.1.3.14]

This pathway is Two-component system - Microbacterium azadirachtae.
KEGG pathway maza02020
Class: Environmental Information Processing > Signal transduction
